Organism: Rattus norvegicus (translated from human by orthology)
Evidence: text mining, prediction, high-throughput screens or automatic expansion of pathway diagrams; not curated as such by hand

Text-mined or predicted regulation:
1. Hnf4a induces transcription of [this gene product] [ExTRI, PAZAR, DoRothEA confidence D; PMID 20187294]
2. Transcription factors without a cited paper, each regulates transcription of [this gene product]: A0A0G2K7Q3, A0A8I6AMA1, A6KCI3, Atf3, Creb1, Crem, Hbp1, Irf2, Mef2c, Nrf1, Rara, Sox6, Tbp, Terf1, Zhx2 [ReMap, DoRothEA confidence D]; A0A8I5ZMQ8, Esr1, Ets1, Fos, Foxa1, Foxp1, Gata3, Mitf, Tfap2c [PAZAR, DoRothEA confidence D]; Arid2 [ARACNe-GTEx, ReMap, DoRothEA confidence C]; Atf4 [HOCOMOCO, JASPAR, ReMap, DoRothEA confidence C]; E2f4 [HOCOMOCO, JASPAR, PAZAR, DoRothEA confidence C]; Egr1 [PAZAR, ReMap, DoRothEA confidence B]; Maff [ENCODE-proximal]; Sp1 [RegNetwork, TRED, DoRothEA confidence D]

Target: A0A8I6APD1
Identifier: A0A8I6APD1